Inorganic Ion Transport and Metabolism in Anaerosporomusa subterranea RU4
Subsystem of EMBL GEMs Anaerosporomusa subterranea RU4, a genome-scale metabolic model of Anaerosporomusa subterranea RU4. It holds 39 reactions and 22 genes.
The model file names no subsystems; reactions are grouped by the subsystem or pathway that their identifiers have in BiGG, VMH, KEGG or MetaCyc, so a group may be only a fragment of its pathway.

1. Arsenate reductase (ASR), EC 1.20.4.1
   Arsenate + 2 Reduced glutathione => Arsenite + Oxidized glutathione + H2O  (cytosol)

2. Chloride transport out via proton antiport (2:1) (periplasm) (CLt3_2pp)
   H+ [cytosol] + 2 Chloride [periplasm] => 2 Chloride [cytosol] + H+ [periplasm]

3. Cuprous Oxidase (Cu+1) (CU1Opp), EC 1.16.3
   4 Cu+ + 4 H+ + O2 => 4 Cu2+ + 2 H2O  (periplasm)
   Genes: WP_066245362.1

4. Copper transport in via permease (no H+) (CU2tpp)
   Cu2+ [periplasm] => Cu2+ [cytosol]
   Genes: WP_066240899.1

5. Copper (Cu+2) ABC transporter (periplasm) (CU2abcpp), EC 3.6.3.4
   ATP [cytosol] + Cu2+ [cytosol] + H2O [cytosol] => ADP [cytosol] + H+ [cytosol] + Phosphate [cytosol] + Cu2+ [periplasm]
   Genes: WP_074431363.1

6. Fe-enterobactin transport via ABC system (periplasm) (FEENTERabcpp), EC 3.6.3.34
   ATP [cytosol] + H2O [cytosol] + Fe-enterobactin [periplasm] => ADP [cytosol] + Fe-enterobactin [cytosol] + H+ [cytosol] + Phosphate [cytosol]

7. Fe-enterobactin reduction (Fe(III)-unloading) (FEENTERR2)
   2 Fe-enterobactin + Reduced FMN => 2 Enterochelin + 2 Fe2+ + FMN + 2 H+  (cytosol)

8. Iron (Fe+2) transport out via proton antiport (periplasm) (FE2t3pp)
   Fe2+ [cytosol] + H+ [periplasm] => H+ [cytosol] + Fe2+ [periplasm]
   Genes: WP_066243450.1

9. Iron (+2) transport in via permease (no H+) (FE2tpp)
   Fe2+ [periplasm] => Fe2+ [cytosol]
   Genes: WP_066240899.1

10. Ferroxidase (FEROpp), EC 1.16.3.1
   4 Fe2+ + 4 H+ + O2 => 4 Fe3+ + 2 H2O  (periplasm)
   Genes: WP_066245362.1

11. Iron (III) transport via ABC system (periplasm to cytoplasm) (FE3abcpp), EC 3.6.3.30
   ATP [cytosol] + H2O [cytosol] + Fe3+ [periplasm] => ADP [cytosol] + Fe3+ [cytosol] + H+ [cytosol] + Phosphate [cytosol]
   Genes: WP_066238097.1 and WP_066240541.1 and WP_082816681.1

12. Enterochelin transport (secretion periplasm) (FEENTERtex)
   Enterochelin [periplasm] + H+ [periplasm] => H+ [cytosol] + Enterochelin [extracellular space]
   Genes: WP_066241697.1 or WP_082816947.1

13. Mercury (Hg+2) ABC transporter (periplasm) (HG2abcpp)
   ATP [cytosol] + H2O [cytosol] + Hg2+ [cytosol] => ADP [cytosol] + H+ [cytosol] + Phosphate [cytosol] + Hg2+ [periplasm]
   Genes: WP_074431363.1

14. Mercury (Hg+2) transport out via proton antiport (periplasm) (HG2t3pp)
   Hg2+ [cytosol] + H+ [periplasm] => H+ [cytosol] + Hg2+ [periplasm]
   Genes: WP_066243450.1

15. Potassium transport out via proton antiport (periplasm) (Kt3pp)
   Potassium [cytosol] + H+ [periplasm] => H+ [cytosol] + Potassium [periplasm]
   Genes: WP_066240891.1

16. Magnesium (Mg+2) ABC transporter (ubtake, periplasm) (MG2uabcpp), EC 3.6.3.2
   ATP [cytosol] + H2O [cytosol] + Magnesium [periplasm] => ADP [cytosol] + H+ [cytosol] + Magnesium [cytosol] + Phosphate [cytosol]
   Genes: WP_066237741.1 or WP_066239814.1 or WP_082816829.1

17. Molybdate transport via ABC system (periplasm) (MOBDabcpp), EC 3.6.3.29
   ATP [cytosol] + H2O [cytosol] + Molybdate [periplasm] => ADP [cytosol] + H+ [cytosol] + Molybdate [cytosol] + Phosphate [cytosol]
   Genes: WP_066245464.1 and WP_066245466.1 and WP_066245470.1 and WP_082816961.1

18. Sodium transport out via proton antiport (cytoplasm to periplasm) (NAt3pp)
   Sodium [cytosol] + H+ [periplasm] => H+ [cytosol] + Sodium [periplasm]
   Genes: WP_066240891.1

19. Ammonia reversible transport (periplasm) (NH4tpp)
   Ammonium [periplasm] <=> Ammonium [cytosol]
   Genes: none (spontaneous)

20. O2 transport via diffusion (periplasm) (O2tpp)
   O2 [periplasm] <=> O2 [cytosol]
   Genes: none (spontaneous)

21. Phosphate reversible transport via symport (periplasm) (PIt2rpp)
   H+ [periplasm] + Phosphate [periplasm] <=> H+ [cytosol] + Phosphate [cytosol]
   Genes: WP_066242388.1

22. Sulfate transport via ABC system (periplasm) (SULabcpp), EC 3.6.3.25
   ATP [cytosol] + H2O [cytosol] + Sulfate [periplasm] => ADP [cytosol] + H+ [cytosol] + Phosphate [cytosol] + Sulfate [cytosol]
   Genes: WP_066245464.1 and WP_066245466.1 and WP_066245470.1 and WP_082816961.1

23. Thiosulfate transport via ABC system (periplasm) (TSULabcpp), EC 3.6.3.25
   ATP [cytosol] + H2O [cytosol] + Thiosulfate [periplasm] => ADP [cytosol] + H+ [cytosol] + Phosphate [cytosol] + Thiosulfate [cytosol]
   Genes: WP_066245464.1 and WP_066245466.1 and WP_066245470.1 and WP_082816961.1

24. Cadmium (Cd+2) ABC transporter (periplasm) (CD2abcpp), EC 3.6.3.46
   ATP [cytosol] + Cadmium [cytosol] + H2O [cytosol] => ADP [cytosol] + H+ [cytosol] + Phosphate [cytosol] + Cadmium [periplasm]
   Genes: WP_074431363.1

25. Cadmium (+2) transport in via permease (no H+) (CD2tpp)
   Cadmium [periplasm] => Cadmium [cytosol]
   Genes: WP_066240899.1

26. Cadmium (Cd+2) transport out via proton antiport (periplasm) (CD2t3pp)
   Cadmium [cytosol] + H+ [periplasm] => H+ [cytosol] + Cadmium [periplasm]
   Genes: WP_066243450.1

27. Cobalt (Co+2) ABC transporter (periplasm) (COBALT2abcpp)
   ATP [cytosol] + Co2+ [cytosol] + H2O [cytosol] => ADP [cytosol] + H+ [cytosol] + Phosphate [cytosol] + Co2+ [periplasm]
   Genes: WP_074431363.1

28. Cobalt transport in via permease (no H+) (COBALT2tpp)
   Co2+ [periplasm] => Co2+ [cytosol]
   Genes: WP_066240899.1

29. Cobalt (Co+2) transport out via proton antiport (periplasm) (COBALT2t3pp)
   Co2+ [cytosol] + H+ [periplasm] => H+ [cytosol] + Co2+ [periplasm]
   Genes: WP_066243450.1

30. Manganese (Mn+2) transport out via proton antiport (periplasm) (MN2t3pp)
   Mn2+ [cytosol] + H+ [periplasm] => H+ [cytosol] + Mn2+ [periplasm]
   Genes: WP_066243450.1

31. Manganese transport in via permease (no H+) (MN2tpp)
   Mn2+ [periplasm] => Mn2+ [cytosol]
   Genes: WP_066240899.1

32. Nickle (Ni+2) ABC transporter (periplasm) (NI2abcpp), EC 3.6.3.24
   ATP [cytosol] + H2O [cytosol] + Nickel [cytosol] => ADP [cytosol] + H+ [cytosol] + Phosphate [cytosol] + Nickel [periplasm]
   Genes: WP_074431363.1

33. Nickel transport via ABC system (uptake, periplasm) (NI2uabcpp), EC 3.6.3.24
   ATP [cytosol] + H2O [cytosol] + Nickel [periplasm] => ADP [cytosol] + H+ [cytosol] + Nickel [cytosol] + Phosphate [cytosol]
   Genes: WP_066239814.1 or (WP_066236804.1 and WP_066236806.1 and WP_066236808.1)

34. Nickle (Ni+2) transport out via proton antiport (periplasm) (NI2t3pp)
   Nickel [cytosol] + H+ [periplasm] => H+ [cytosol] + Nickel [periplasm]
   Genes: WP_066243450.1

35. Nitrite transport in via proton symport, reversible (periplasm) (NO2t2rpp)
   H+ [periplasm] + Nitrite [periplasm] <=> H+ [cytosol] + Nitrite [cytosol]
   Genes: WP_066242457.1

36. Nitrate transport in via nitrite antiport (periplasm) (NO3t7pp)
   Nitrite [cytosol] + Nitrate [periplasm] => Nitrate [cytosol] + Nitrite [periplasm]

37. Zinc (Zn+2) ABC transporter, efflux (periplasm) (ZN2abcpp), EC 3.6.3.5
   ATP [cytosol] + H2O [cytosol] + Zinc [cytosol] => ADP [cytosol] + H+ [cytosol] + Phosphate [cytosol] + Zinc [periplasm]
   Genes: WP_074431363.1

38. Zinc transport in via permease (no H+) (ZN2tpp)
   Zinc [periplasm] => Zinc [cytosol]
   Genes: WP_066240899.1

39. Zinc (Zn+2) transport out via proton antiport (periplasm) (ZN2t3pp)
   Zinc [cytosol] + H+ [periplasm] => H+ [cytosol] + Zinc [periplasm]
   Genes: WP_066243450.1

Genes: WP_074431363.1, WP_066243450.1, WP_066240899.1, WP_066245362.1, WP_066238097.1, WP_066240541.1, WP_082816681.1, WP_066241697.1, WP_082816947.1, WP_066240891.1, WP_066237741.1, WP_066239814.1, WP_082816829.1, WP_066245464.1, WP_066245466.1, WP_066245470.1, WP_082816961.1, WP_066236804.1, WP_066236806.1, WP_066236808.1, WP_066242457.1, WP_066242388.1